# Chromatin organisation > post-translational histone modification > histone methylation > lysine methylation > class-I histone methyltransferase activities > PRC2 histone methylation complex > associated protein factors

Organism: Glycine max
Source: MapMan bin assignment (MapMan store resource 533)

Chromatin organisation > post-translational histone modification > histone methylation > lysine methylation > class-I histone methyltransferase activities > PRC2 histone methylation complex > associated protein factors > PRC2-recruiting factor (TRB) (6):
LOC100780698 LOC100779583 MYB85 LOC100796539 LOC778165 MYB55

Chromatin organisation > post-translational histone modification > histone methylation > lysine methylation > class-I histone methyltransferase activities > PRC2 histone methylation complex > associated protein factors > PRC2-VRN-interacting factor (VIN3/VEL) (8):
LOC100780157, LOC100785502, LOC100794721, LOC100815645, LOC100816128, LOC100816714, LOC100819331, LOC100820128

Chromatin organisation > post-translational histone modification > histone methylation > lysine methylation > class-I histone methyltransferase activities > PRC2 histone methylation complex > associated protein factors > chromatin-silencing modulator (BLI) (2):
- LOC100817279 (protein BLISTER)
- LOC100811137 (protein BLISTER)

Chromatin organisation > post-translational histone modification > histone methylation > lysine methylation > class-I histone methyltransferase activities > PRC2 histone methylation complex > associated protein factors > chromatin-silencing modulator (ALP2) (2):
LOC100776590, LOC102663205

Chromatin organisation > post-translational histone modification > histone methylation > lysine methylation > class-I histone methyltransferase activities > PRC2 histone methylation complex > associated protein factors > histone H3 methylation reader (PWO) (6):
- LOC100817435 (uncharacterized protein At1g51745)
- LOC102663865 (uncharacterized protein At1g51745)
- LOC102669790 (uncharacterized protein At1g51745)
- LOC102666378 (uncharacterized protein At1g51745)
- LOC100791879 (uncharacterized protein At1g51745)
- LOC102667517 (uncharacterized protein At1g51745)

Chromatin organisation > post-translational histone modification > histone methylation > lysine methylation > class-I histone methyltransferase activities > PRC2 histone methylation complex > associated protein factors > histone H3 demethylase (ICU11/CP) (6):
- LOC100785989 (2-oxoglutarate and iron-dependent oxygenase domain-containing protein CP2)
- LOC100798154 (2-oxoglutarate and iron-dependent oxygenase domain-containing protein CP2)
- LOC100803255 (2-oxoglutarate and iron-dependent oxygenase domain-containing protein ICU11)
- LOC100812049 (2-oxoglutarate and iron-dependent oxygenase domain-containing protein CP2)
- LOC100816390 (2-oxoglutarate and iron-dependent oxygenase domain-containing protein CP2)
- LOC100818717 (2-oxoglutarate and iron-dependent oxygenase domain-containing protein CP2)

Identifier: 12.3.1.1.2.1.2
Parent bin: Chromatin organisation > post-translational histone modification > histone methylation > lysine methylation > class-I histone methyltransferase activities > PRC2 histone methylation complex
Child terms with annotated genes: Chromatin organisation > post-translational histone modification > histone methylation > lysine methylation > class-I histone methyltransferase activities > PRC2 histone methylation complex > associated protein factors > PRC2-recruiting factor (TRB) (6); Chromatin organisation > post-translational histone modification > histone methylation > lysine methylation > class-I histone methyltransferase activities > PRC2 histone methylation complex > associated protein factors > PRC2-VRN-interacting factor (VIN3/VEL) (8); Chromatin organisation > post-translational histone modification > histone methylation > lysine methylation > class-I histone methyltransferase activities > PRC2 histone methylation complex > associated protein factors > chromatin-silencing modulator (BLI) (2); Chromatin organisation > post-translational histone modification > histone methylation > lysine methylation > class-I histone methyltransferase activities > PRC2 histone methylation complex > associated protein factors > chromatin-silencing modulator (ALP2) (2); Chromatin organisation > post-translational histone modification > histone methylation > lysine methylation > class-I histone methyltransferase activities > PRC2 histone methylation complex > associated protein factors > histone H3 methylation reader (PWO) (6); Chromatin organisation > post-translational histone modification > histone methylation > lysine methylation > class-I histone methyltransferase activities > PRC2 histone methylation complex > associated protein factors > histone H3 demethylase (ICU11/CP) (6)
